A KEGG organism pathway
Organism: Oceanobacillus iheyensis (Prokaryotes > Bacteria > Bacilli > Oceanobacillus)
Derived from the reference map by orthology, which does not show that the pathway is active here.

Interactions and regulation (reference wiring, genes placed by orthology)
OB2199 [iscS]/OB2015 [iscS] activates OB0532 [TST]/OB3193 [TST].
OB2199 [iscS]/OB2015 [iscS] activates OB2649 [tusA].
OB2199 [iscS]/OB2015 [iscS] activates OB2198 [thiI].

Genes
OB2199: L-cysteine sulfurtransferase (iron-sulfur cofactor synthesis) [K04487; EC 2.8.1.7]
OB2015: iron-sulfur cofactor synthesis [K04487; EC 2.8.1.7]
OB0532: thiosulfate sulfurtransferase [K01011; EC 2.8.1.1, 2.8.1.2]
OB3193: thiosulfate sulfurtransferase (rhodanase) [K01011; EC 2.8.1.1, 2.8.1.2]
OB2649: hypothetical conserved protein [K04085; EC 2.8.1.-]
trmU (OB2014): tRNA (5-methylaminomethyl-2-thiouridylate)-methyltransferase [K00566; EC 2.8.1.13]
OB2198: thiamine biosynthesis [K03151; EC 2.8.1.4]

Name of this pathway: Sulfur relay system - Oceanobacillus iheyensis
KEGG pathway oih04122
Class: Genetic Information Processing > Folding, sorting and degradation
